PlantSEED subsystem: Phenylpropanoids general biosynthesis

Organism: Arabidopsis thaliana. PlantSEED functional roles with their genes and reactions.

Phenylalanine ammonia-lyase (EC 4.3.1.24) [cytosol]
  genes: PAL2 (AT3G53260), PAL4 (AT3G10340), PAL3 (AT5G04230), PAL1 (AT2G37040)
  L-Phenylalanine <=> NH3 + (E)-Cinnamate
  L-Tyrosine => NH3 + 4-Coumarate
  references: PMID 28392421
Trans-cinnamate 4-monooxygenase (EC 1.14.13.11) [endoplasmic reticulum, cytosol]
  genes: C4H (AT2G30490)
  NADPH + O2 + H+ + (E)-Cinnamate => H2O + NADP + 4-Coumarate
Caffeic-o-methyltransferase (EC 2.1.1.68) [cytosol]
  genes: none assigned
  S-Adenosyl-L-methionine + 5-Hydroxyconiferaldehyde <=> S-Adenosyl-homocysteine + H+ + Sinapaldehyde
  S-Adenosyl-L-methionine + Caffeate <=> S-Adenosyl-homocysteine + H+ + Ferulate
  S-Adenosyl-L-methionine + 5-Hydroxyferulate <=> S-Adenosyl-homocysteine + H+ + Sinapate
Ferulate-5-hydroxylase (EC 1.14.13.-) [endoplasmic reticulum, cytosol]
  genes: FAH1 (AT4G36220)
  NADPH + O2 + H+ + Ferulaldehyde => H2O + NADP + 5-Hydroxyconiferaldehyde
  NADPH + O2 + H+ + Ferulate => H2O + NADP + 5-Hydroxyferulate
Coniferyl-aldehyde dehydrogenase (EC 1.2.1.68) [cytosol]
  genes: ALDH2C4 (AT3G24503)
  H2O + NADP + Sinapaldehyde => NADPH + 2 H+ + Sinapate
  H2O + NAD + Ferulaldehyde <=> NADH + 2 H+ + Ferulate
  H2O + NADP + Ferulaldehyde <=> NADPH + 2 H+ + Ferulate
(E)-Cinnamoyl-CoA ligase (EC 6.2.1.-) [cytosol]
  genes: none assigned
  ATP + CoA + (E)-Cinnamate <=> PPi + AMP + Cinnamoyl-CoA

Class: Cell wall

MetaCyc pathways covered: ferulate and sinapate biosynthesis; trans-cinnamoyl-CoA biosynthesis; phenylpropanoid biosynthesis, initial reactions